Organism: Prevotella pectinovora. Proteins placed by automatic annotation (unreviewed entries).

Sub-pathway: L-leucine from 3-methyl-2-oxobutanoate
Step 4 of 4: branched-chain-amino-acid transaminase (EC 2.6.1.42). Genes: ST44_11205 (A0A0D0IXS0)
  L-leucine + 2-oxoglutarate = 4-methyl-2-oxopentanoate + L-glutamate [RHEA:18321]
  L-isoleucine + 2-oxoglutarate = (S)-3-methyl-2-oxopentanoate + L-glutamate [RHEA:24801]
  L-valine + 2-oxoglutarate = 3-methyl-2-oxobutanoate + L-glutamate [RHEA:24813]
Step 4 of 4: branched-chain-amino-acid transaminase (EC 2.6.1.42). Genes: ilvE (ST44_06820, A0A0D0ITZ1)
  L-isoleucine + 2-oxoglutarate = (S)-3-methyl-2-oxopentanoate + L-glutamate [RHEA:24801]
  L-valine + 2-oxoglutarate = 3-methyl-2-oxobutanoate + L-glutamate [RHEA:24813]
  L-leucine + 2-oxoglutarate = 4-methyl-2-oxopentanoate + L-glutamate [RHEA:18321]

Pathway: L-leucine biosynthesis (amino-acid biosynthesis) in Prevotella pectinovora.
